A KEGG organism pathway
Organism: Nocardioides sp. JS614 (Prokaryotes > Bacteria > Actinomycetota > Nocardioides)
The steps and any description are KEGG's general ones. This genome's genes are matched to them by orthology.

## Reactions
- Chloroacetaldehyde => Chloroacetic acid. Chloroacetaldehyde + NAD+ + H2O <=> Chloroacetic acid + NADH + H+ (R05286, EC 1.2.1.3). Catalysed by aldehyde dehydrogenase (NAD+): Noca_3634, Noca_3529.
- Chloroacetic acid => Glycolate. Chloroacetic acid + H2O <=> Glycolate + Hydrochloric acid (R05287, EC 3.8.1.2). Catalysed by 2-haloacid dehalogenase: Noca_1645, Noca_0887.
- trans-3-Chloro-2-propene-1-ol => trans-3-Chloroallyl aldehyde. trans-3-Chloro-2-propene-1-ol + NAD+ <=> trans-3-Chloroallyl aldehyde + NADH + H+ (R05233, EC 1.1.1.1). Catalysed by alcohol dehydrogenase, propanol-preferring: Noca_2363, Noca_3322.
- trans-3-Chloroallyl aldehyde => trans-3-Chloroacrylic acid. trans-3-Chloroallyl aldehyde + H2O <=> trans-3-Chloroacrylic acid + 2 H+ (R05237, EC 1.2.1.3). Catalysed by aldehyde dehydrogenase (NAD+): Noca_3634, Noca_3529.
- cis-3-Chloro-2-propene-1-ol => cis-3-Chloroallyl aldehyde. cis-3-Chloro-2-propene-1-ol + NAD+ <=> cis-3-Chloroallyl aldehyde + NADH + H+ (R05234, EC 1.1.1.1). Catalysed by alcohol dehydrogenase, propanol-preferring: Noca_2363, Noca_3322.
- cis-3-Chloroallyl aldehyde => cis-3-Chloroacrylic acid. cis-3-Chloroallyl aldehyde + H2O <=> cis-3-Chloroacrylic acid + 2 H+ (R05238, EC 1.2.1.3). Catalysed by aldehyde dehydrogenase (NAD+): Noca_3634, Noca_3529.
- Ethylene => Ethylene oxide. Ethylene + Oxygen + NADH + H+ <=> Ethylene oxide + NAD+ + H2O (R05444, EC 1.14.13.69). Catalysed by alkene monooxygenase alpha subunit: Noca_4807; alkene monooxygenase beta subunit: Noca_4809; alkene monooxygenase coupling protein: Noca_4808; alkene monooxygenase reductase: Noca_4806.
- Ethylene oxide => 2-Hydroxyethyl-CoM. Ethylene oxide + Coenzyme M <=> 2-Hydroxyethyl-CoM (R11897, EC 4.4.1.23). Catalysed by 2-hydroxypropyl-CoM lyase: Noca_4810.
- Vinyl chloride => Chloroethylene oxide. Vinyl chloride + NADH + H+ + Oxygen <=> Chloroethylene oxide + NAD+ + H2O (R11901, EC 1.14.13.69). Catalysed by alkene monooxygenase alpha subunit: Noca_4807; alkene monooxygenase beta subunit: Noca_4809; alkene monooxygenase coupling protein: Noca_4808; alkene monooxygenase reductase: Noca_4806.
- Chloroethylene oxide => 2-Chloro-2-hydroxyethyl-CoM. Chloroethylene oxide + Coenzyme M <=> 2-Chloro-2-hydroxyethyl-CoM (R11899, EC 4.4.1.23). Catalysed by 2-hydroxypropyl-CoM lyase: Noca_4810.

## Compounds on the reference map, across all species
CO2; Acetyl-CoA; Glyoxylate; Formate; Formaldehyde; Acetaldehyde; Glycolate; Oxalate; 3-Oxopropanoate; CO; Ethylene glycol; Acetylene; Dichloromethane; Ethylene; Ethylene oxide; trans-1,3-Dichloropropene; cis-1,3-Dichloropropene; trans-3-Chloro-2-propene-1-ol; cis-3-Chloro-2-propene-1-ol; trans-3-Chloroallyl aldehyde; trans-3-Chloroacrylic acid; cis-3-Chloroacrylic acid; 1,2-Dichloroethane; 2-Chloroethanol; Chloroacetaldehyde; Chloroacetic acid; Tetrachloroethene; Trichloroethene; trans-1,2-Dichloroethene; cis-1,2-Dichloroethene; Vinyl chloride; Trichloroethanol; TCE epoxide; Dichloroacetate; Trichloroacetate; Chloral; cis-3-Chloroallyl aldehyde; 1,1,1-Trichloroethane; 1,1-Dichloroethane; Chloroethane; Chloroethylene oxide; 2-Hydroxyethyl-CoM; 2-Chloro-2-hydroxyethyl-CoM

Name of this pathway: Chloroalkane and chloroalkene degradation - Nocardioides sp. JS614
KEGG pathway nca00625
Class: Metabolism > Xenobiotics biodegradation and metabolism

## Related pathways
- Pyruvate metabolism; Glyoxylate and dicarboxylate metabolism; Methane metabolism
